Organism: Advenella kashmirensis W13003. Proteins placed by automatic annotation (unreviewed entries).

Sub-pathway: (S)-malate from isocitrate
Step 2 of 2: malate synthase (EC 2.3.3.9). Genes: glcB (W822_08000, V8QS19)
  glyoxylate + acetyl-CoA + H2O = (S)-malate + CoA + H(+) [RHEA:18181]

Pathway: glyoxylate cycle (carbohydrate metabolism) in Advenella kashmirensis W13003.
